Galactose metabolism in Corynebacterium cystitidis DSM 20524
Subsystem of EMBL GEMs Corynebacterium cystitidis DSM 20524, a genome-scale metabolic model of Corynebacterium cystitidis DSM 20524. It holds 3 reactions and 1 gene.
The model file names no subsystems; reactions are grouped by the subsystem or pathway that their identifiers have in BiGG, VMH, KEGG or MetaCyc, so a group may be only a fragment of its pathway.

1. Galactose 1 phosphate uridylyltransferase (GALT), EC 2.7.7.64
   Alpha-D-Galactose 1-phosphate + H+ + UTP ⇌ Diphosphate + UDPgalactose  (cytosol)
   Genes: WP_092254673.1

2. Beta-glucuronidase (tryptophanyl) (GLCAASE3)
   H2O + Tryptophanyl-beta-D-glucuronide → D-Glucuronate + H+ + L-Tryptophan  (cytosol)

3. Glucuronosyltransferase (tryptophanyl) (GLCURT)
   L-Tryptophan + UDP-D-glucuronate ⇌ UDP + Tryptophanyl-beta-D-glucuronide  (cytosol)